Organism: Rubripirellula amarantea. Proteins placed by automatic annotation (unreviewed entries).

Sub-pathway: L-leucine from 3-methyl-2-oxobutanoate
Step 1 of 4: 2-isopropylmalate synthase (EC 2.3.3.13). Genes: leuA_1 (Pla22_07860, A0A5C5WRF6)
  3-methyl-2-oxobutanoate + acetyl-CoA + H2O = (2S)-2-isopropylmalate + CoA + H(+) [RHEA:21524]
Step 2 of 4: 3-isopropylmalate dehydratase (EC 4.2.1.33). Genes: leuD1 (Pla22_10830, A0A5C5WRC9), leuC (Pla22_10840, A0A5C5WTH8)
  (2R,3S)-3-isopropylmalate = (2S)-2-isopropylmalate [RHEA:32287]
Step 3 of 4: 3-isopropylmalate dehydrogenase (EC 1.1.1.85). Genes: leuB (Pla22_04760, A0A5C5WQB1)
  (2R,3S)-3-isopropylmalate + NAD(+) = 4-methyl-2-oxopentanoate + CO2 + NADH [RHEA:32271]
Step 4 of 4: branched-chain-amino-acid transaminase (EC 2.6.1.42). Genes: ilvE_2 (Pla22_48610, A0A5C5WI29)
  L-isoleucine + 2-oxoglutarate = (S)-3-methyl-2-oxopentanoate + L-glutamate [RHEA:24801]
  L-valine + 2-oxoglutarate = 3-methyl-2-oxobutanoate + L-glutamate [RHEA:24813]
  L-leucine + 2-oxoglutarate = 4-methyl-2-oxopentanoate + L-glutamate [RHEA:18321]

Pathway: L-leucine biosynthesis (amino-acid biosynthesis) in Rubripirellula amarantea.
